TRNA-queuosine biosynthesis in Saltatorellus ferox

Class: tRNA modification. Proteins placed by automatic annotation (unreviewed entries).

Member: preQ1 synthase (EC 1.7.1.13). Genes: queF (Poly30_32740, A0A518EUH0)
  7-aminomethyl-7-carbaguanine + 2 NADP(+) = 7-cyano-7-carbaguanine + 2 NADPH + 3 H(+) [RHEA:13409]
Member: tRNA-guanosine(34) preQ1 transglycosylase (EC 2.4.2.29). Genes: tgt (Poly30_24040, A0A518ES13)
  7-aminomethyl-7-carbaguanine + guanosine(34) in tRNA = 7-aminomethyl-7-carbaguanosine(34) in tRNA + guanine [RHEA:24104]
Member: S-adenosylmethionine:tRNA ribosyltransferase-isomerase (EC 2.4.99.17). Genes: queA (Poly30_42580, A0A518EX93)
  7-aminomethyl-7-carbaguanosine(34) in tRNA + S-adenosyl-L-methionine = epoxyqueuosine(34) in tRNA + adenine + L-methionine + 2 H(+) [RHEA:32155]
